Pyruvate metabolism in Aliivibrio sp.
Subsystem of Aliivibrio_sp__A2_bc49__testmultiplegenomes_RAST_fbamodel_SEED_model (TheMEMOLab/SalmonMicrobialGenomeAtlas_SMGA), a genome-scale metabolic model of Aliivibrio sp.. It holds 11 reactions and 12 genes.
The model file names no subsystems; reactions are grouped by the subsystem or pathway that their identifiers have in BiGG, VMH, KEGG or MetaCyc, so a group may be only a fragment of its pathway.

reaction | equation | compartment | EC | gene rule | PMID
phosphate oxaloacetate carboxy lyase adding phosphatephosphoenolpyruvate forming | Phosphate + Oxaloacetate + H+ <=> H2O + CO2 + Phosphoenolpyruvate | cytosol_0 | 4.1.1.31 | Aliivibrio_sp._A2_bc49__testmultiplegenomes.RAST.CDS.2689 | -
S Lactoylglutathione hydrolase | H2O + (R)-S-Lactoylglutathione => GSH + H+ + D-Lactate | cytosol_0 | 3.1.2.6 | Aliivibrio_sp._A2_bc49__testmultiplegenomes.RAST.CDS.312 | -
S Lactoylglutathione methylglyoxal lyase isomerizing | (R)-S-Lactoylglutathione <=> GSH + 2-Oxopropanal | cytosol_0 | 4.4.1.5 | Aliivibrio_sp._A2_bc49__testmultiplegenomes.RAST.CDS.1430 | -
Lactate NAD plus oxidoreductase | NAD + D-Lactate <=> NADH + Pyruvate + H+ | cytosol_0 | 1.1.1.28 | Aliivibrio_sp._A2_bc49__testmultiplegenomes.RAST.CDS.1299 | -
ATP:pyruvate,water phosphotransferase | H2O + ATP + Pyruvate => Phosphate + AMP + Phosphoenolpyruvate + 3 H+ | cytosol_0 | 2.7.9.2 | Aliivibrio_sp._A2_bc49__testmultiplegenomes.RAST.CDS.1107 | -
Acetyl-CoA:formate C-acetyltransferase | CoA + Pyruvate => Acetyl-CoA + Formate | cytosol_0 | 2.3.1.54 | Aliivibrio_sp._A2_bc49__testmultiplegenomes.RAST.CDS.687 or Aliivibrio_sp._A2_bc49__testmultiplegenomes.RAST.CDS.3957 | -
acetyl CoA glyoxylate C acetyltransferase thioester hydrolysing carboxymethyl forming | H2O + Acetyl-CoA + Glyoxalate => CoA + H+ + L-Malate | cytosol_0 | 2.3.3.9, 4.1.3.2 | Aliivibrio_sp._A2_bc49__testmultiplegenomes.RAST.CDS.278 | -
S malate NAD plus oxidoreductase decarboxylating | NAD + L-Malate => NADH + CO2 + Pyruvate | cytosol_0 | 1.1.1.38, 1.1.1.39 | Aliivibrio_sp._A2_bc49__testmultiplegenomes.RAST.CDS.726 | -
(S)-Malate:NADP+ oxidoreductase(oxaloacetate-decarboxylating) | NADP + L-Malate => NADPH + CO2 + Pyruvate | cytosol_0 | 1.1.1.40 | Aliivibrio_sp._A2_bc49__testmultiplegenomes.RAST.CDS.3 | -
(S)-lactaldehyde:NAD+ oxidoreductase | H2O + NAD + L-Lactaldehyde <=> NADH + 2 H+ + L-Lactate | cytosol_0 | 1.2.1.-, 1.2.1.21, 1.2.1.22 | Aliivibrio_sp._A2_bc49__testmultiplegenomes.RAST.CDS.1707 | -
Acetyl phosphate phosphohydrolase | H2O + Acetylphosphate => Phosphate + Acetate + H+ | cytosol_0 | 3.6.1.7 | Aliivibrio_sp._A2_bc49__testmultiplegenomes.RAST.CDS.786 | -